FMN biosynthesis in Buttiauxella warmboldiae

Class: Cofactor biosynthesis. Proteins placed by automatic annotation (unreviewed entries).

Sub-pathway: FMN from riboflavin (ATP route)
Step 1 of 1: riboflavin kinase (EC 2.7.1.26); FAD synthase (EC 2.7.7.2). Genes: EHN07_02045 (A0A3N5DPW3)
  riboflavin + ATP = FMN + ADP + H(+) [RHEA:14357]
  FMN + ATP + H(+) = FAD + diphosphate [RHEA:17237]
